XMP biosynthesis via de novo pathway in Pseudarthrobacter phenanthrenivorans Sphe3

Class: Purine metabolism. Proteins placed by automatic annotation (unreviewed entries).

Sub-pathway: XMP from IMP
Step 1 of 1: IMP dehydrogenase (EC 1.1.1.205). Genes: guaB (Asphe3_27210, F0M940)
  IMP + NAD(+) + H2O = XMP + NADH + H(+) [RHEA:11708]
